Organism: Metarhizium anisopliae BRIP 53293. Proteins placed by automatic annotation (unreviewed entries).

Sub-pathway: L-leucine from 3-methyl-2-oxobutanoate
Step 2 of 4: 3-isopropylmalate dehydratase (EC 4.2.1.33). Genes: H634G_01742 (A0A0D9PBY6)
  (2R,3S)-3-isopropylmalate = (2S)-2-isopropylmalate [RHEA:32287]
Step 3 of 4: 3-isopropylmalate dehydrogenase (EC 1.1.1.85). Genes: H634G_06192 (A0A0D9NWV5)
  (2R,3S)-3-isopropylmalate + NAD(+) = 4-methyl-2-oxopentanoate + CO2 + NADH [RHEA:32271]

Pathway: L-leucine biosynthesis (amino-acid biosynthesis) in Metarhizium anisopliae BRIP 53293.
